MapMan bin: RNA biosynthesis > organelle machinery
Species: Erigeron canadensis
Database: MapMan bin assignment (PLAZA 5.0)
Identifier: 15.6
Parent bin: RNA biosynthesis
Child terms with annotated genes: RNA biosynthesis > organelle machinery > RNA polymerase activities (31); RNA biosynthesis > organelle machinery > transcriptional regulation (37)

RNA biosynthesis > organelle machinery > RNA polymerase activities (31):
ECA054G0003 ECA054G0005 ECA169G0008 ECA169G0009 ECA232G4010 ECA232G4291 ECA232G4565 ECA233G0091 ECA233G2042 ECA233G2169 ECA233G2351 ECA234G2552 ECA236G3303 ECA236G3447 ECA236G5076 ECA238G0072 ECA238G2328 ECA238G3436 ECA238G3638 ECA240G2609 ECA246G1403 ECA246G1500 ECA246G1540 ECA246G2370 ECA246G4085
ECA246G4947 ECA247G2281 ECA247G3302 ECA248G1356 ECA248G1499 ECA248G2426

RNA biosynthesis > organelle machinery > transcriptional regulation (37):
- ECA246G3843
- ECA233G5731
- ECA238G0072
- ECA247G1550
- ECA247G2667
- ECA232G0304
- ECA248G0529
- ECA240G4273
- ECA233G3598
- ECA233G5692
- ECA233G0740
- ECA248G1159
- ECA247G1707
- ECA233G5174
- ECA236G4296
- ECA232G5039
- ECA232G3365
- ECA236G1903
- ECA236G0402
- ECA248G2826
- ECA247G3128
- ECA246G2030
- ECA246G0832
- ECA234G1179
- ECA234G4198
- ECA238G3380
- ECA233G1087
- ECA232G1337
- ECA247G3685
- ECA232G1249
- ECA238G2040
- ECA236G3956
- ECA236G3012
- ECA246G3210
- ECA247G3292
- ECA232G2764
- ECA247G0195
